Organism: Medicago truncatula
Source: MapMan bin assignment (PLAZA 5.0)

Regulatory protein (1):
Medtr4g128670

Regulatory protein (2):
Medtr4g062470, Medtr4g062520

Lignin polymerization scaffold protein (7):
Medtr1g058540, Medtr1g058560, Medtr1g058570, Medtr2g086740, Medtr4g081880, Medtr5g041900, Medtr7g011090

MapMan bin: Cell wall organisation > Casparian strip formation
Identifier: 21.10
Parent bin: Cell wall organisation
Child terms with annotated genes: Cell wall organisation > Casparian strip formation > regulatory protein (MYB36) (1); Cell wall organisation > Casparian strip formation > regulatory protein (ESB1) (2); Cell wall organisation > Casparian strip formation > lignin polymerization scaffold protein (CASP) (7)
